# Galactose Metabolism (SMP0063625, PW064603)

Organism: Mus musculus
Category: Metabolite Pathway / Metabolic

## Description
This pathway depicts the conversion of galactose into glucose, lactose, and other sugar intermediates that may be used for a range of metabolic process. Dietary sources of galactose are numerous, but some of the primary sources in the human diet can be found in milk and milk derivative products. This is because during digestion milk sugars and lactose are hydrolyzed into their molecular constituents (e.g. base monosaccharides). In milk, such monosaccharides include glucose and galactose. The metabolism of the sugar Galactose is occurs almost entirely in the liver, and its metabolism is the consequence of three steps or reactions. First, the phosphorylation of galactose is induced by a special enzyme with the predictable name, galactokinase, and produces galactose 1-phosphate. Second, this biproduct and a second molecule, UDP-glucose, undergo a reaction which leads to the formation of UDP-galactose and glucose 1-phosphate. Thus, this reaction produces 1 molecule of glucose 1-phosphate per molecule of galactose. This is mediated by the enzyme galactose-1-phosphate uridylyltransferase (GALT). The resulting UDP-galactose undergoes epimerization to form UDP-glucose via the enzyme UDP-galactose-4 epimerase (GALE). The UDP-glucose can be used in glucuronidation reactions and other pentose interconversions. In a reaction shared with other pathways, glucose 1-phosphate can be converted into glucose 6-phosphate. There are other pathways associated with galactose metabolism. For instance, galactose can be converted into UDP-glucose by the sequential activities of GALK, UDP-glucose pyrophosphorylase 2 (UGP2), and GALE. Galactose can also be reduced to galactitol by NADPH-dependent aldose reductase. Also shown in this pathway is the conversion of glucose to galactose vis a vis a different process to the ones described earlier. This pathway, called hexoneogenesis, allows mammary glands to produce galactose. It should be noted however, that despite the existence of this pathway of galactose production, the vast majority of galactose in breast milk is actually the result of direct uptake up from the blood, whereas only a small fraction, ~35%, is the result of this de novo process hexoneogenesis. Also depicted in this pathway are the conversions of other dietary di and tri-saccharides (raffinose, manninotriose, melibiose, stachyose) into galactose, glucose and fructose as well as and dietary sugar alcohols (melibitol, galactinol, galactosylglycerol) into sorbitol, myo-inositol, and glycerol.

## Proteins
Glucose-6-phosphatase 3 (G6pc3, Q6NSQ9); Hexokinase-1 (Hk1, P17710)

## Metabolites
Adenosine diphosphate; Adenosine triphosphate; D-Fructose; D-Galactose; D-Glucose; D-Mannose; Epimelibiose; Galactan; Galactinol; Galactitol; Galactose 1-phosphate; Galactosylglycerol; Glucose 1-phosphate; Glucose 6-phosphate; Glycerol; Melibiitol; Melibiose; NAD; NADH; Phosphate; Pyrophosphate; Raffinose; Sorbitol; Stachyose; Sucrose; Uridine 5'-diphosphate; Uridine diphosphate glucose; Uridine diphosphategalactose; Uridine triphosphate; Water; myo-Inositol; α-D-Glucose; α-Lactose

## Steps
1. α-D-Glucose + Adenosine triphosphate => Adenosine diphosphate + Glucose 6-phosphate; catalyst: Hexokinase-1 (Hk1); EC 2.7.1.1
2. D-Glucose + Uridine diphosphategalactose => Uridine 5'-diphosphate + α-Lactose
3. α-Lactose + Water => 2 D-Galactose; EC 3.2.1.23; in Lysosome
4. D-Galactose + NAD => Galactitol + NADH; EC 1.1.1.21; in Lysosome
5. D-Galactose + Adenosine triphosphate => Adenosine diphosphate + Galactose 1-phosphate; catalyst: Galactokinase; EC 2.7.1.6
6. α-D-Glucose + D-Galactose => Water + α-Lactose
7. α-Lactose => D-Galactose + Melibiose; EC 3.2.1.22; in Lysosome
8. D-Galactose + Sorbitol <=> Melibiitol; EC 3.2.1.22; in Lysosome
9. D-Mannose + D-Galactose <=> Epimelibiose; EC 3.2.1.22; in Lysosome
10. myo-Inositol + D-Galactose <=> Galactinol; EC 3.2.1.22; in Lysosome
11. D-Galactose + Glycerol <=> Galactosylglycerol; EC 3.2.1.22; in Lysosome
12. Melibiose => 2 D-Galactose; EC 3.2.1.22; in Lysosome
13. Uridine diphosphategalactose => Uridine diphosphate glucose; catalyst: UDP-glucose 4-epimerase
14. Uridine diphosphate glucose + Pyrophosphate => Glucose 1-phosphate + Uridine triphosphate; catalyst: UTP--glucose-1-phosphate uridylyltransferase; EC 2.7.7.9
15. Glucose 1-phosphate + Uridine diphosphategalactose => Uridine diphosphate glucose + Galactose 1-phosphate; catalyst: Galactose-1-phosphate uridylyltransferase; EC 2.7.7.12
16. Glucose 1-phosphate => Glucose 6-phosphate; EC 5.4.2.2
17. α-D-Glucose + Phosphate => Water + Glucose 6-phosphate; catalyst: Glucose-6-phosphatase 3 (G6pc3); EC 3.1.3.9
18. α-D-Glucose + Adenosine triphosphate => Adenosine diphosphate + Glucose 6-phosphate; EC 2.7.1.2
19. Stachyose => D-Galactose + Raffinose; EC 3.2.1.22; in Lysosome
20. Raffinose => Sucrose + D-Galactose; EC 3.2.1.22; in Lysosome
21. Water + Sucrose => D-Galactose + D-Fructose; EC 3.2.1.20; in Lysosome
22. Water + Galactan => 2 D-Galactose; EC 3.2.1.23
23. Uridine diphosphategalactose => Galactinol

## Linked pathways
Intestinal Microflora via Galactinol; Amino Sugar Metabolism (SMP0000045) via Sucrose; Glycolysis (SMP0000040) via Glucose 6-phosphate; Fructose and Mannose Degradation (SMP0000064) via α-D-Glucose

## References
PMID 9787108, PMID 9602128, PMID 11471062, PMID 16141072